Acarbose and validamycin biosynthesis - Actinopolyspora erythraea
KEGG pathway aey00525
Organism: Actinopolyspora erythraea (Prokaryotes > Bacteria > Actinomycetota > Actinopolyspora)
Derived from the reference map by orthology, which does not show that the pathway is active here.
Only part of this genome's gene assignments is listed here.
Class: Metabolism > Biosynthesis of other secondary metabolites

Reactions:
* D-Glucose 1-phosphate => dTDP-glucose. dTTP + D-Glucose 1-phosphate <=> Diphosphate + dTDP-glucose (R02328, EC 2.7.7.24). Catalysed by glucose-1-phosphate thymidylyltransferase: rfbA (CDG81_20380).
* dTDP-glucose => dTDP-4-oxo-6-deoxy-D-glucose. dTDP-glucose <=> dTDP-4-oxo-6-deoxy-D-glucose + H2O (R06513, EC 4.2.1.46). Catalysed by dTDP-glucose 4,6-dehydratase: rfbB (CDG81_04085).
